UMP biosynthesis via salvage pathway in Sellimonas intestinalis

Class: Pyrimidine metabolism. Proteins placed by automatic annotation (unreviewed entries).

Sub-pathway: uracil from uridine (phosphorylase route)
Step 1 of 1: uridine phosphorylase (EC 2.4.2.3); pyrimidine-nucleoside phosphorylase (EC 2.4.2.2). Genes: udp (DW016_03725, A0A3E3K3W5)
  uridine + phosphate = alpha-D-ribose 1-phosphate + uracil [RHEA:24388]

Sub-pathway: UMP from uracil
Step 1 of 1: uracil phosphoribosyltransferase (EC 2.4.2.9). Genes: upp (DW016_11350, A0A3E3K0V3)
  UMP + diphosphate = 5-phospho-alpha-D-ribose 1-diphosphate + uracil [RHEA:13017]
